Butanoate metabolism - Aliivibrio fischeri MJ11
KEGG pathway vfm00650
Organism: Aliivibrio fischeri MJ11 (Prokaryotes > Bacteria > other Gammaproteobacteria > Aliivibrio)
Genes are placed on KEGG's reference pathway by orthology. The organism may not use every step.
Class: Metabolism > Carbohydrate metabolism

Reactions:
- L-Glutamate => 4-Aminobutanoate. L-Glutamate <=> 4-Aminobutanoate + CO2 (R00261, EC 4.1.1.15). Catalysed by glutamate decarboxylase: VFMJ11_1137.
- Succinate <=> Fumarate. Quinone + Succinate <=> Hydroquinone + Fumarate (R02164, EC 1.3.5.1). Catalysed by succinate dehydrogenase flavoprotein subunit: sdhA (VFMJ11_0859); succinate dehydrogenase iron-sulfur subunit: VFMJ11_0860; succinate dehydrogenase cytochrome b subunit: sdhC (VFMJ11_0857); succinate dehydrogenase membrane anchor subunit: sdhD (VFMJ11_0858); succinate dehydrogenase flavoprotein subunit: frdA (VFMJ11_2456); succinate dehydrogenase iron-sulfur subunit: VFMJ11_2457; succinate dehydrogenase subunit C: VFMJ11_2458; succinate dehydrogenase subunit D: VFMJ11_2459.
- Pyruvate => Acetyl-CoA. Acetyl-CoA + Formate <=> CoA + Pyruvate (R00212, EC 2.3.1.54). Catalysed by formate C-acetyltransferase: pflB_1 (VFMJ11_1700), pflB_2 (VFMJ11_A0177).
- Pyruvate => (S)-2-Acetolactate. (S)-2-Acetolactate + CO2 <=> 2 Pyruvate (R00226, EC 2.2.1.6). Catalysed by acetolactate synthase I/II/III large subunit: ilvB_1 (VFMJ11_2375), ilvB_2 (VFMJ11_2691); acetolactate synthase I/III small subunit: ilvN (VFMJ11_2374); acetolactate synthase II small subunit: VFMJ11_2692.
- Butanal => Butanoyl-CoA. Butanal + CoA + NAD+ <=> Butanoyl-CoA + NADH + H+ (R01172, EC 1.2.1.10). Catalysed by acetaldehyde dehydrogenase / alcohol dehydrogenase: VFMJ11_0957.
- Crotonoyl-CoA => Butanoyl-CoA. Butanoyl-CoA + NAD+ <=> Crotonoyl-CoA + NADH + H+ (R01171, EC 1.3.1.44). Catalysed by enoyl-[acyl-carrier protein] reductase / trans-2-enoyl-CoA reductase (NAD+): VFMJ11_0926.
- Crotonoyl-CoA <=> (S)-3-Hydroxybutanoyl-CoA. (S)-3-Hydroxybutanoyl-CoA <=> Crotonoyl-CoA + H2O (R03026, EC 4.2.1.17). Catalysed by 3-hydroxyacyl-CoA dehydrogenase / enoyl-CoA hydratase / 3-hydroxybutyryl-CoA epimerase: fadJ (VFMJ11_1943); 3-hydroxyacyl-CoA dehydrogenase / enoyl-CoA hydratase / 3-hydroxybutyryl-CoA epimerase / enoyl-CoA isomerase: fadB (VFMJ11_0024).
- (S)-3-Hydroxybutanoyl-CoA <=> Acetoacetyl-CoA. (S)-3-Hydroxybutanoyl-CoA + NAD+ <=> Acetoacetyl-CoA + NADH + H+ (R01975, EC 1.1.1.35). Catalysed by 3-hydroxyacyl-CoA dehydrogenase / enoyl-CoA hydratase / 3-hydroxybutyryl-CoA epimerase: fadJ; 3-hydroxyacyl-CoA dehydrogenase / enoyl-CoA hydratase / 3-hydroxybutyryl-CoA epimerase / enoyl-CoA isomerase: fadB.
- (S)-3-Hydroxybutanoyl-CoA <=> (R)-3-Hydroxybutanoyl-CoA (R03276, EC 5.1.2.3). Catalysed by 3-hydroxyacyl-CoA dehydrogenase / enoyl-CoA hydratase / 3-hydroxybutyryl-CoA epimerase: fadJ; 3-hydroxyacyl-CoA dehydrogenase / enoyl-CoA hydratase / 3-hydroxybutyryl-CoA epimerase / enoyl-CoA isomerase: fadB.
- Glutaconyl-1-CoA => Crotonoyl-CoA. Glutaconyl-1-CoA <=> Crotonoyl-CoA + CO2 (R03028, EC 1.3.8.6, 7.2.4.5). Catalysed by carboxybiotin decarboxylase: VFMJ11_0552.
